Glycerophospholipid metabolism in Microbacterium mitrae

Class: Membrane lipid metabolism. Proteins placed by automatic annotation (unreviewed entries).

Member: glycerol-3-phosphate dehydrogenase [NAD(P)(+)] (EC 1.1.1.94); glycerol-3-phosphate dehydrogenase (NAD(+)) (EC 1.1.1.8). Genes: gpsA (FVP60_02135, A0A5C8HRN5)
  sn-glycerol 3-phosphate + NAD(+) = dihydroxyacetone phosphate + NADH + H(+) [RHEA:11092]
  sn-glycerol 3-phosphate + NADP(+) = dihydroxyacetone phosphate + NADPH + H(+) [RHEA:11096]
